# Sulfur relay system - Nocardia asteroides
KEGG pathway nad04122
Organism: Nocardia asteroides (Prokaryotes > Bacteria > Actinomycetota > Nocardia)
Projected from a reference pathway through KEGG orthologs, so not all of it need apply to this organism.
Class: Genetic Information Processing > Folding, sorting and degradation

Ubiquitin and ubiquitin-like proteins (Ubls) are signalling messengers that control many cellular functions, such as cell proliferation, apoptosis, and DNA repair. It is suggested that Ub-protein modification evolved from prokaryotic sulfurtransfer systems. Molybdenum cofactor (Moco) and thiamin are sulfur-containing cofactors whose biosynthesis includes a key sulfur transfer step that uses unique sulfur carrier proteins, MoaD and ThiS. Ubiquitin, MoaD, and ThiS are all structurally related proteins whose C-termini are activated through adenylation by homologous E1-like enzymes. s2T biosynthesis may share similar chemistry with Moco and thiamin synthesis. In Saccharomyces cerevisiae, Urm1 and Uba4 function as part of a ubl protein conjugation system, though they have sequence homology to bacterial sulfur-transfer enzymes and the ability to function in sulfur transfer.

[Interactions and regulation (reference wiring, genes placed by orthology)]
* nifS activates sseA_1/sseA_2/NCTC11293_01371 [TST].
* cysO_1/cysO_2/NCTC11293_05620 [moaD] binds moeZ.
* cysO_1/cysO_2/NCTC11293_05620 [moaD] activates moaE1.
* nifS activates moeZ.

[Genes]
* nifS (NCTC11293_05515): Cysteine desulfurase [K04487; EC 2.8.1.7]
* NCTC11293_01371: Putative thiosulfate sulfurtransferase [K01011; EC 2.8.1.1, 2.8.1.2]
* sseA_1 (NCTC11293_01840): Putative thiosulfate sulfurtransferase sseA [K01011; EC 2.8.1.1, 2.8.1.2]
* sseA_2 (NCTC11293_01910): 3-mercaptopyruvate sulfurtransferase [K01011; EC 2.8.1.1, 2.8.1.2]
* mnmA (NCTC11293_05514): tRNA-specific 2-thiouridylase mnmA [K00566; EC 2.8.1.13]
* moaE1 (NCTC11293_05624): Molybdopterin synthase catalytic subunit 1 [K03635; EC 2.8.1.12]
* moaA_1 (NCTC11293_05621): Probable molybdopterin cofactor synthesis protein A [K03639; EC 4.1.99.22]
* cysO_1 (NCTC11293_01986): 9.5 kDa culture filtrate antigen cfp10A [K03636]
* cysO_2 (NCTC11293_02696): 9.5 kDa culture filtrate antigen cfp10A [K03636]
* NCTC11293_05620: molybdopterin converting factor, subunit 1 [K03636]
* moeZ (NCTC11293_05848): Probable adenylyltransferase/sulfurtransferase MoeZ [K21147; EC 2.7.7.80, 2.7.7.-, 2.8.1.11, 2.8.1.-]
* moaC (NCTC11293_05623): Molybdenum cofactor biosynthesis protein C [K03637; EC 4.6.1.17]
* NCTC11293_00323: sulfur carrier protein ThiS [K03154]
* cysM_1 (NCTC11293_01987): O-phosphoserine sulfhydrylase [K21148; EC 2.5.1.113]
* mec (NCTC11293_01985): CysO-cysteine peptidase [K21140; EC 3.13.1.6]
